RNA processing > mRNA silencing > miRNA pathway > pri-miRNA recruitment factor (STV1)
Aquilegia oxysepala, MapMan bin assignment (PLAZA 5.0)

Identifier: 16.9.2.3
Parent bin: RNA processing > mRNA silencing > miRNA pathway

Genes assigned to this bin (2):
- Aqoxy2G03339
- Aqoxy7G00409
